Transport, Outer Membrane Porin in Micrococcus terreus CGMCC 1 7054
Subsystem of EMBL GEMs Micrococcus terreus CGMCC 1 7054, a genome-scale metabolic model of Micrococcus terreus CGMCC 1 7054. It holds 32 reactions.
The model file names no subsystems; reactions are grouped by the subsystem or pathway that their identifiers have in BiGG, VMH, KEGG or MetaCyc, so a group may be only a fragment of its pathway.

- L-alanine-D-glutamate-meso-2,6-diaminoheptanedioate-D-alanine [extracellular space] <=> L-alanine-D-glutamate-meso-2,6-diaminoheptanedioate-D-alanine [periplasm]. LalaDgluMdapDala (pentapeptide) transport via diffusion (extracellular to periplasm), no gene assigned.
- Adenine [extracellular space] <=> Adenine [periplasm]. Adenine transport via diffusion (extracellular to periplasm), no gene assigned.
- N-Acetyl-D-glucosamine(anhydrous)N-Acetylmuramic acid [extracellular space] <=> N-Acetyl-D-glucosamine(anhydrous)N-Acetylmuramic acid [periplasm]. GlcNAc-anhMurNAc transport via diffusion (extracellular to periplasm), no gene assigned.
- L-Arabinose [extracellular space] <=> L-Arabinose [periplasm]. L-arabinose transport via diffusion (extracellular to periplasm), no gene assigned.
- L-Arginine [extracellular space] <=> L-Arginine [periplasm]. L-arginine transport via diffusion (extracellular to periplasm), no gene assigned.
- Arsenite [extracellular space] <=> Arsenite [periplasm]. Arsenite transport via diffusion (extracellular to periplasm), no gene assigned.
- L-Aspartate [extracellular space] <=> L-Aspartate [periplasm]. L-aspartate transport via diffusion (extracellular to periplasm), no gene assigned.
- Cadmium [extracellular space] <=> Cadmium [periplasm]. Cadmium (Cd+2) transport via diffusion (extracellular to periplasm), no gene assigned.
- Choline [extracellular space] <=> Choline [periplasm]. Choline transport via diffusion (extracellular to periplasm), no gene assigned.
- Citrate [extracellular space] <=> Citrate [periplasm]. Citrate transport via diffusion (extracellular to periplasm), no gene assigned.
- L-Carnitine [extracellular space] <=> L-Carnitine [periplasm]. L-carnitine transport via diffusion (extracellular to periplasm), no gene assigned.
- D-Alanine [extracellular space] <=> D-Alanine [periplasm]. D-Alanine transport via diffusion (extracellular to periplasm), no gene assigned.
- Decanoate (n-C10:0) [extracellular space] <=> Decanoate (n-C10:0) [periplasm]. Decanoate transport via diffusion (extracellular to periplasm), no gene assigned.
- Fe2+ [extracellular space] <=> Fe2+ [periplasm]. Iron (II) transport via diffusion (extracellular to periplasm), no gene assigned.
- Sn-Glycero-3-phosphoethanolamine [extracellular space] <=> Sn-Glycero-3-phosphoethanolamine [periplasm]. Glycero-3-phosphoethanolamine transport via diffusion (extracellular to periplasm), no gene assigned.
- Glycine betaine [extracellular space] <=> Glycine betaine [periplasm]. Glycine betaine transport via diffusion (extracellular to periplasm), no gene assigned.
- H2O [extracellular space] <=> H2O [periplasm]. H2O transport via diffusion (extracellular to periplasm), spontaneous (no gene).
- Hg2+ [extracellular space] <=> Hg2+ [periplasm]. Mercury (Hg+2) transport via diffusion (extracellular to periplasm), no gene assigned.
- L-Lysine [extracellular space] <=> L-Lysine [periplasm]. L-lysine transport via diffusion (extracellular to periplasm), no gene assigned.
- Magnesium [extracellular space] <=> Magnesium [periplasm]. Magnesium (Mg+2) transport via diffusion (extracellular to periplasm), no gene assigned.
- Methanesulfonate [extracellular space] <=> Methanesulfonate [periplasm]. Methanesulfonate transport via diffusion (extracellular to periplasm), no gene assigned.
- Ammonium [extracellular space] <=> Ammonium [periplasm]. Ammonia transport via diffusion (extracellular to periplasm), spontaneous (no gene).
- Octanoate (n-C8:0) [extracellular space] <=> Octanoate (n-C8:0) [periplasm]. Octanoate transport via diffusion (extracellular to periplasm), no gene assigned.
- Propionate (n-C3:0) [extracellular space] <=> Propionate (n-C3:0) [periplasm]. Propionate transport via diffusion, no gene assigned.
- Putrescine [extracellular space] <=> Putrescine [periplasm]. Putrescine transport via diffusion (extracellular to periplasm), no gene assigned.
- Shikimate [extracellular space] <=> Shikimate [periplasm]. Shikimate transport via diffusion (extracellular to periplasm), no gene assigned.
- Succinate [extracellular space] <=> Succinate [periplasm]. Succinate transport via diffusion (extracellular to periplasm), no gene assigned.
- Taurine [extracellular space] <=> Taurine [periplasm]. Taurine transport via diffusion (extracellular to periplasm), no gene assigned.
- L-Threonine [extracellular space] <=> L-Threonine [periplasm]. L-threonine transport via diffusion (extracellular to periplasm), no gene assigned.
- UMP [extracellular space] <=> UMP [periplasm]. UMP transport via diffusion (extracellular to periplasm), no gene assigned.
- Uracil [extracellular space] <=> Uracil [periplasm]. Uracil transport via diffusion (extracellular to periplasm), no gene assigned.
- Zinc [extracellular space] <=> Zinc [periplasm]. Zinc (Zn+2) transport via diffusion (extracellular to periplasm), no gene assigned.